Organism: Lupinus albus
Source: MapMan bin assignment (PLAZA 5.0)

Genes assigned to this bin (2):
- Lalb_Chr14g0373941
- Lalb_Chr24g0395371

MapMan bin: Amino acid metabolism > biosynthesis > pyruvate family > pyruvate-derived amino acids > leucine > 3-isopropylmalate dehydrogenase
Identifier: 4.1.3.2.5.3
Parent bin: Amino acid metabolism > biosynthesis > pyruvate family > pyruvate-derived amino acids > leucine
